MapMan bin: Cellular respiration > tricarboxylic acid cycle > succinyl-CoA ligase heterodimer > subunit alpha
Species: Phyllostachys edulis
Database: MapMan bin assignment (PLAZA 5.0)
Identifier: 2.3.5.1
Parent bin: Cellular respiration > tricarboxylic acid cycle > succinyl-CoA ligase heterodimer

Genes assigned to this bin (4):
- PH02Gene02618
- PH02Gene17894
- PH02Gene27288
- PH02Gene35418
